Regulon: LOC_Os05g49420 targets
Species: Oryza sativa Japonica Group
Database: PlantRegMap
Family: bZIP
Method: promoter motif matches that lie in conserved elements or pass the FunTFBS conservation filter

Targets with a functional binding site (FunTFBS) (118):
LOC_Os01g04660, LOC_Os01g06310, LOC_Os01g10230, LOC_Os01g11230, LOC_Os01g12670, LOC_Os01g22990, LOC_Os01g39310, LOC_Os01g40210, LOC_Os01g47210, LOC_Os01g47230, LOC_Os01g47950, LOC_Os01g48310, LOC_Os01g52260, LOC_Os01g53420, LOC_Os01g67054, LOC_Os01g72205, LOC_Os01g72210, LOC_Os02g03330, LOC_Os02g03560, LOC_Os02g10830, LOC_Os02g15240, LOC_Os02g16030, LOC_Os02g26140, LOC_Os02g27280, LOC_Os02g33710,
LOC_Os02g37109, LOC_Os02g38110, LOC_Os02g47370, LOC_Os02g49870, LOC_Os03g04770, LOC_Os03g17310, LOC_Os03g17570, LOC_Os03g22790, LOC_Os03g28910, LOC_Os03g53620, LOC_Os03g55820, LOC_Os03g60370, LOC_Os03g62080, LOC_Os03g62510, LOC_Os04g20240, LOC_Os04g31730, LOC_Os04g36062, LOC_Os04g36859, LOC_Os04g49420, LOC_Os04g52450, LOC_Os04g57480, LOC_Os04g57490, LOC_Os05g02770, LOC_Os05g04500, LOC_Os05g06440,
LOC_Os05g06560, LOC_Os05g06890, LOC_Os05g07940, LOC_Os05g24660, LOC_Os05g41120, LOC_Os05g41620, LOC_Os05g50930, LOC_Os05g51110, LOC_Os06g06100, LOC_Os06g11520, LOC_Os06g14560, LOC_Os06g22600, LOC_Os06g29430, LOC_Os06g29460, LOC_Os06g42000, LOC_Os06g45820, LOC_Os06g45840, LOC_Os06g46430, LOC_Os06g51260, LOC_Os07g02780, LOC_Os07g07400, LOC_Os07g07410, LOC_Os07g08390, LOC_Os07g14280, LOC_Os07g36610,
LOC_Os07g49460, LOC_Os08g02390, LOC_Os08g10580, LOC_Os08g33460, LOC_Os08g35990, LOC_Os08g36480, LOC_Os08g37140, LOC_Os09g01180, LOC_Os09g02450, LOC_Os09g20480, LOC_Os09g26580, LOC_Os09g26590, LOC_Os09g28440, LOC_Os09g36030, LOC_Os09g36800, LOC_Os09g37070, LOC_Os10g08580, LOC_Os10g18180, LOC_Os10g20470, LOC_Os10g27460, LOC_Os10g27470, LOC_Os10g28480, LOC_Os10g32680, LOC_Os10g33230, LOC_Os10g39420,
LOC_Os10g41100, LOC_Os10g41780, LOC_Os11g05070, LOC_Os11g05460, LOC_Os11g05840, LOC_Os11g05930, LOC_Os11g09280, LOC_Os11g24120, LOC_Os11g25770, LOC_Os11g37560, LOC_Os11g39220, LOC_Os12g02210, LOC_Os12g02220, LOC_Os12g04934, LOC_Os12g06190, LOC_Os12g38100, LOC_Os12g38780, LOC_Os12g43790

Targets with a motif in a conserved element (227):
LOC_Os01g05970, LOC_Os01g07376, LOC_Os01g07880, LOC_Os01g10195, LOC_Os01g10520, LOC_Os01g10830, LOC_Os01g11130, LOC_Os01g15320, LOC_Os01g24710, LOC_Os01g31690, LOC_Os01g37510, LOC_Os01g37832, LOC_Os01g38590, LOC_Os01g46810, LOC_Os01g48490, LOC_Os01g52240, LOC_Os01g54020, LOC_Os01g54030, LOC_Os01g54560, LOC_Os01g56150, LOC_Os01g56160, LOC_Os01g56290, LOC_Os01g58220, LOC_Os01g58870, LOC_Os01g59900,
LOC_Os01g61590, LOC_Os01g62810, LOC_Os01g64970, LOC_Os01g66190, LOC_Os01g70100, LOC_Os02g04520, LOC_Os02g05630, LOC_Os02g06480, LOC_Os02g06490, LOC_Os02g08100, LOC_Os02g10390, LOC_Os02g12810, LOC_Os02g13860, LOC_Os02g13900, LOC_Os02g18450, LOC_Os02g19990, LOC_Os02g26120, LOC_Os02g27000, LOC_Os02g36880, LOC_Os02g37060, LOC_Os02g44870, LOC_Os02g44910, LOC_Os02g45000, LOC_Os02g45940, LOC_Os02g45950,
LOC_Os02g47020, LOC_Os02g47130, LOC_Os02g47150, LOC_Os02g51050, LOC_Os03g02740, LOC_Os03g02780, LOC_Os03g02890, LOC_Os03g05750, LOC_Os03g10140, LOC_Os03g10420, LOC_Os03g11140, LOC_Os03g11900, LOC_Os03g17690, LOC_Os03g19560, LOC_Os03g19570, LOC_Os03g20690, LOC_Os03g20990, LOC_Os03g21560, LOC_Os03g28140, LOC_Os03g29045, LOC_Os03g29360, LOC_Os03g36460, LOC_Os03g44050, LOC_Os03g44580, LOC_Os03g47022,
LOC_Os03g47200, LOC_Os03g49800, LOC_Os03g51200, LOC_Os03g52680, LOC_Os03g53340, LOC_Os03g55850, LOC_Os03g57149, LOC_Os03g58500, LOC_Os03g59430, LOC_Os03g60410, LOC_Os04g14510, LOC_Os04g14520, LOC_Os04g16670, LOC_Os04g22130, LOC_Os04g28880, LOC_Os04g33060, LOC_Os04g38560, LOC_Os04g45520, LOC_Os04g46360, LOC_Os04g49450, LOC_Os04g49940, LOC_Os04g50790, LOC_Os04g52120, LOC_Os04g52750, LOC_Os04g53970,
LOC_Os04g58320, LOC_Os05g02230, LOC_Os05g04530, LOC_Os05g04870, LOC_Os05g05590, LOC_Os05g05600, LOC_Os05g05880, LOC_Os05g13660, LOC_Os05g27940, LOC_Os05g27950, LOC_Os05g33320, LOC_Os05g34950, LOC_Os05g35690, LOC_Os05g36220, LOC_Os05g38030, LOC_Os05g38270, LOC_Os05g39050, LOC_Os05g39380, LOC_Os05g41480, LOC_Os05g43850, LOC_Os05g45310, LOC_Os05g45320, LOC_Os05g45540, LOC_Os05g49580, LOC_Os06g04030,
LOC_Os06g07550, LOC_Os06g09610, LOC_Os06g09850, LOC_Os06g17100, LOC_Os06g18160, LOC_Os06g22390, LOC_Os06g28960, LOC_Os06g33370, LOC_Os06g33520, LOC_Os06g34450, LOC_Os06g34460, LOC_Os06g37450, LOC_Os06g39260, LOC_Os06g40410, LOC_Os06g47830, LOC_Os06g47834, LOC_Os06g49690, LOC_Os06g50330, LOC_Os06g51220, LOC_Os07g04650, LOC_Os07g08760, LOC_Os07g09060, LOC_Os07g09200, LOC_Os07g10840, LOC_Os07g23960,
LOC_Os07g26710, LOC_Os07g27850, LOC_Os07g32570, LOC_Os07g32590, LOC_Os07g36140, LOC_Os07g37000, LOC_Os07g37550, LOC_Os07g38850, LOC_Os07g38950, LOC_Os07g38960, LOC_Os07g41000, LOC_Os07g41580, LOC_Os07g41694, LOC_Os07g42970, LOC_Os07g46640, LOC_Os07g47640, LOC_Os07g47750, LOC_Os08g03290, LOC_Os08g03670, LOC_Os08g04500, LOC_Os08g06480, LOC_Os08g17680, LOC_Os08g27130, LOC_Os08g29750, LOC_Os08g30820,
LOC_Os08g31940, LOC_Os08g33100, LOC_Os08g33190, LOC_Os08g33820, LOC_Os08g34560, LOC_Os08g38300, LOC_Os08g39300, LOC_Os08g44200, LOC_Os09g09450, LOC_Os09g10750, LOC_Os09g15170, LOC_Os09g18270, LOC_Os09g21030, LOC_Os09g23730, LOC_Os09g24440, LOC_Os09g26860, LOC_Os09g30340, LOC_Os09g32430, LOC_Os09g36450, LOC_Os09g36735, LOC_Os09g37910, LOC_Os09g38020, LOC_Os10g08590, LOC_Os10g18084, LOC_Os10g20990,
LOC_Os10g25487, LOC_Os10g28580, LOC_Os10g29690, LOC_Os10g30070, LOC_Os10g37480, LOC_Os10g38206, LOC_Os10g39410, LOC_Os10g39760, LOC_Os10g40130, LOC_Os11g01250, LOC_Os11g03120, LOC_Os11g13850, LOC_Os11g32260, LOC_Os11g32759, LOC_Os11g32859, LOC_Os11g36490, LOC_Os11g38959, LOC_Os11g39830, LOC_Os12g06330, LOC_Os12g06335, LOC_Os12g07900, LOC_Os12g07950, LOC_Os12g08040, LOC_Os12g21950, LOC_Os12g35360,
LOC_Os12g37360, LOC_Os12g44180
